Pyrimidine catabolism in Bacteroides finegoldii ERR1022319
Subsystem of AGORA2 Bacteroides finegoldii ERR1022319, a genome-scale metabolic model of Bacteroides finegoldii ERR1022319, version 2.01. It holds 9 reactions and 7 genes.

1. DCMP Deaminase, EC 3.5.4.12
   dCMP + H2O + H+ ⇌ dUMP + Ammonium  (cytosol)
   Genes: ERR1022319.contigs.RAST.CDS.4089
   Rhea 22927; KEGG R01663; MetaNetX MNXR97185

2. 5-Nucleotidase (dUMP), EC 3.1.3.5, 3.1.3.89
   dUMP + H2O → Deoxyuridine + phosphate  (cytosol)
   Genes: (ERR1022319.contigs.RAST.CDS.700 or ERR1022319.contigs.RAST.CDS.701 or ERR1022319.contigs.RAST.CDS.3098) or ERR1022319.contigs.RAST.CDS.3917
   Rhea 29358; KEGG R02102; MetaNetX MNXR102028

3. DUTP Diphosphatase, EC 3.6.1.-, 3.6.1.23, 3.6.1.9
   dUTP + H2O → dUMP + H+ + Diphosphate  (cytosol)
   Genes: ERR1022319.contigs.RAST.CDS.1147
   Rhea 10251; KEGG R02100; MetaNetX MNXR97822

4. 5-Nucleotidase (UMP), EC 3.1.3.5
   H2O + UMP → phosphate + Uridine  (cytosol)
   Genes: ERR1022319.contigs.RAST.CDS.701 or ERR1022319.contigs.RAST.CDS.700 or ERR1022319.contigs.RAST.CDS.3098
   Rhea 29362; KEGG R00963; MetaNetX MNXR102032

5. 5-Nucleotidase (dCMP), EC 3.1.3.5, 3.1.3.89
   dCMP + H2O → Deoxycytidine + phosphate  (cytosol)
   Genes: ERR1022319.contigs.RAST.CDS.3098 or ERR1022319.contigs.RAST.CDS.700 or ERR1022319.contigs.RAST.CDS.701
   Rhea 29366; KEGG R01664; MetaNetX MNXR102033

6. Deoxycytidine Deaminase, EC 3.5.4.5
   Deoxycytidine + H2O + H+ → Deoxyuridine + Ammonium  (cytosol)
   Genes: ERR1022319.contigs.RAST.CDS.430
   Rhea 13436; KEGG R02485; MetaNetX MNXR97207

7. 5-Nucleotidase (CMP), EC 3.1.3.5, 3.1.3.91
   CMP + H2O → Cytidine + phosphate  (cytosol)
   Genes: ERR1022319.contigs.RAST.CDS.3098 or ERR1022319.contigs.RAST.CDS.700 or ERR1022319.contigs.RAST.CDS.701
   Rhea 29370; KEGG R00511; MetaNetX MNXR102034

8. Cytidine Deaminase, EC 3.5.4.5
   Cytidine + H2O + H+ → Ammonium + Uridine  (cytosol)
   Genes: ERR1022319.contigs.RAST.CDS.430
   Rhea 16072; KEGG R01878; MetaNetX MNXR97039

9. 5-Nucleotidase (dTMP), EC 3.1.3.35, 3.1.3.5, 3.1.3.89
   dTMP + H2O → phosphate + Thymidine  (cytosol)
   Genes: ERR1022319.contigs.RAST.CDS.700 or ERR1022319.contigs.RAST.CDS.701 or ERR1022319.contigs.RAST.CDS.3098
   Rhea 11083; KEGG R01569; MetaNetX MNXR102035

Genes: ERR1022319.contigs.RAST.CDS.430, ERR1022319.contigs.RAST.CDS.4089, ERR1022319.contigs.RAST.CDS.1147, ERR1022319.contigs.RAST.CDS.700, ERR1022319.contigs.RAST.CDS.701, ERR1022319.contigs.RAST.CDS.3098, ERR1022319.contigs.RAST.CDS.3917